A KEGG organism pathway
Organism: Amycolatopsis methanolica (Prokaryotes > Bacteria > Actinomycetota > Amycolatopsis)
Genes are placed on KEGG's reference pathway by orthology. The organism may not use every step.

Reaction sequence 1:
1. D-Glucose 1-phosphate => dTDP-glucose. dTTP + D-Glucose 1-phosphate <=> Diphosphate + dTDP-glucose (R02328, EC 2.7.7.24). Catalysed by glucose-1-phosphate thymidylyltransferase: rfbA (AMETH_0546).
2. dTDP-glucose => dTDP-4-oxo-6-deoxy-D-glucose. dTDP-glucose <=> dTDP-4-oxo-6-deoxy-D-glucose + H2O (R06513, EC 4.2.1.46). Catalysed by dTDP-glucose 4,6-dehydratase: rfbB (AMETH_0916), rfbB (AMETH_2573).
3. dTDP-4-oxo-6-deoxy-D-glucose <=> dTDP-4-dehydro-beta-L-rhamnose (R06514, EC 5.1.3.13). Catalysed by dTDP-4-dehydrorhamnose 3,5-epimerase: rfbC (AMETH_0514).
4. dTDP-4-dehydro-beta-L-rhamnose => dTDP-L-rhamnose. dTDP-L-rhamnose + NADP+ <=> dTDP-4-dehydro-beta-L-rhamnose + NADPH + H+ (R02777, EC 1.1.1.133). Catalysed by dTDP-4-dehydrorhamnose reductase: rfbD (AMETH_0917).

Further reactions:
* D-Glucose 6-phosphate <=> 1D-myo-Inositol 3-phosphate (R07324, EC 5.5.1.4). Catalysed by myo-inositol-1-phosphate synthase: AMETH_2780, ino1 (AMETH_7005).
* 1D-myo-Inositol 3-phosphate => myo-Inositol. 1D-myo-Inositol 3-phosphate + H2O <=> myo-Inositol + Orthophosphate (R01187, EC 3.1.3.25). Catalysed by myo-inositol-1(or 4)-monophosphatase: suhB (AMETH_0477), suhB (AMETH_3285), suhB (AMETH_4786), AMETH_5644.
* myo-Inositol => 2,4,6/3,5-Pentahydroxycyclohexanone. myo-Inositol + NAD+ <=> 2,4,6/3,5-Pentahydroxycyclohexanone + NADH + H+ (R01183, EC 1.1.1.18). Catalysed by myo-inositol 2-dehydrogenase / D-chiro-inositol 1-dehydrogenase: iolG (AMETH_3781).
* D-Glucose => D-Glucose 6-phosphate. ATP + D-Glucose <=> ADP + D-Glucose 6-phosphate (R00299, EC 2.7.1.2). Catalysed by glucokinase: glk (AMETH_4940), nagC4 (AMETH_6119), nagC4 (AMETH_6128).

Compounds on the reference map, across all species:
D-Glucose; D-Glucose 6-phosphate; D-Glucose 1-phosphate; myo-Inositol; Streptomycin; dTDP-4-dehydro-beta-L-rhamnose; 2,4,6/3,5-Pentahydroxycyclohexanone; dTDP-glucose; Streptidine 6-phosphate; Streptomycin 6-phosphate; 1-Amino-1-deoxy-scyllo-inositol; Dihydrostreptomycin 6-phosphate; 1-Amino-1-deoxy-scyllo-inositol 4-phosphate; 1-Guanidino-1-deoxy-scyllo-inositol 4-phosphate; 1D-1-Guanidino-3-amino-1,3-dideoxy-scyllo-inositol; dTDP-L-rhamnose; dTDP-L-dihydrostreptose; 1D-myo-Inositol 3-phosphate; 1-Guanidino-1-deoxy-scyllo-inositol; 1D-1-Guanidino-1-deoxy-3-dehydro-scyllo-inositol; O-(1->4)-alpha-L-Dihydrostreptosyl-streptidine 6-phosphate; NDP-N-methyl-L-glucosamine; N1-Amidinostreptamine 6-phosphate; dTDP-4-oxo-6-deoxy-D-glucose

This pathway is Streptomycin biosynthesis - Amycolatopsis methanolica.
KEGG pathway amq00521
Class: Metabolism > Biosynthesis of other secondary metabolites

Streptomycin is an aminocyclitol-aminoglycoside antibiotic produced by Streptomyces griseus. Streptomycin consists of aminocyclitol (streptidine), 6-deoxyhexose (streptose), and N-methyl-L-glucosamine moieties, which are formed by independent biosynthetic pathways. All of the moieties are derived from D-glucose. The streptidine moiety is synthesized via myo-inositol, which is then oxidized at C-1 and transaminated to give scyllo-inosamine. After phosphorylation, the compound is transamidinated by arginine. The same procedure is repeated at the C-3 position. The streptose moiety is made from D-glucose via a dTDP-glucose pathway. The exact biosynthetic route for the N-methyl-L-glucosamine moiety is unknown, though the biosynthetic gene cluster have been proposed.

Modules complete in this genome:
* dTDP-L-Rha biosynthesis, Glc-1P => dTDP-L-Rha (M00793)

Drugs:
* Streptomycin (INN)

Related pathways:
* Polyketide sugar unit biosynthesis
